Aminoacyl-tRNA biosynthesis - Borreliella americana
KEGG pathway bame00970
Organism: Borreliella americana (Prokaryotes > Bacteria > Spirochaetota > Borreliella)
Genes are placed on KEGG's reference pathway by orthology. The organism may not use every step.
Class: Genetic Information Processing > Translation

## Reactions
  L-Tyrosine => L-Tyrosyl-tRNA(Tyr). ATP + L-Tyrosine + tRNA(Tyr) <=> AMP + Diphosphate + L-Tyrosyl-tRNA(Tyr) (R02918, EC 6.1.1.1). Catalysed by tyrosyl-tRNA synthetase: tyrS (QIA01_01805).
  L-Alanine => L-Alanyl-tRNA. ATP + L-Alanine + tRNA(Ala) <=> AMP + Diphosphate + L-Alanyl-tRNA (R03038, EC 6.1.1.7). Catalysed by alanyl-tRNA synthetase: QIA01_01090.
  L-Arginine => L-Arginyl-tRNA(Arg). ATP + L-Arginine + tRNA(Arg) <=> AMP + Diphosphate + L-Arginyl-tRNA(Arg) (R03646, EC 6.1.1.19). Catalysed by arginyl-tRNA synthetase: argS (QIA01_02955).
  L-Asparagine => L-Asparaginyl-tRNA(Asn). ATP + L-Asparagine + tRNA(Asn) <=> AMP + Diphosphate + L-Asparaginyl-tRNA(Asn) (R03648, EC 6.1.1.22). Catalysed by asparaginyl-tRNA synthetase: asnS (QIA01_00495).
  L-Asparaginyl-tRNA(Asn) => L-Aspartyl-tRNA(Asn). L-Asparaginyl-tRNA(Asn) + L-Glutamate + Orthophosphate + ADP <=> L-Aspartyl-tRNA(Asn) + L-Glutamine + ATP + H2O (R04212, EC 6.3.5.6). Catalysed by aspartyl-tRNA(Asn)/glutamyl-tRNA(Gln) amidotransferase subunit A: gatA (QIA01_01675); aspartyl-tRNA(Asn)/glutamyl-tRNA(Gln) amidotransferase subunit B: gatB (QIA01_01670); aspartyl-tRNA(Asn)/glutamyl-tRNA(Gln) amidotransferase subunit C: gatC (QIA01_01680).
  L-Cysteine => L-Cysteinyl-tRNA(Cys). ATP + L-Cysteine + tRNA(Cys) <=> AMP + Diphosphate + L-Cysteinyl-tRNA(Cys) (R03650, EC 6.1.1.16). Catalysed by cysteinyl-tRNA synthetase: QIA01_02980.
  Glutaminyl-tRNA => L-Glutamyl-tRNA(Gln). Glutaminyl-tRNA + L-Glutamate + Orthophosphate + ADP <=> L-Glutamyl-tRNA(Gln) + L-Glutamine + ATP + H2O (R03905, EC 6.3.5.7). Catalysed by aspartyl-tRNA(Asn)/glutamyl-tRNA(Gln) amidotransferase subunit A: gatA; aspartyl-tRNA(Asn)/glutamyl-tRNA(Gln) amidotransferase subunit B: gatB; aspartyl-tRNA(Asn)/glutamyl-tRNA(Gln) amidotransferase subunit C: gatC.
  Glycine => Glycyl-tRNA(Gly). ATP + Glycine + tRNA(Gly) <=> AMP + Diphosphate + Glycyl-tRNA(Gly) (R03654, EC 6.1.1.14). Catalysed by glycyl-tRNA synthetase: QIA01_01810.
  L-Histidine => L-Histidyl-tRNA(His). ATP + L-Histidine + tRNA(His) <=> AMP + Diphosphate + L-Histidyl-tRNA(His) (R03655, EC 6.1.1.21). Catalysed by histidyl-tRNA synthetase: hisS (QIA01_00665).
  L-Isoleucine => L-Isoleucyl-tRNA(Ile). ATP + L-Isoleucine + tRNA(Ile) <=> AMP + Diphosphate + L-Isoleucyl-tRNA(Ile) (R03656, EC 6.1.1.5). Catalysed by isoleucyl-tRNA synthetase: ileS (QIA01_04195).
  L-Leucine => L-Leucyl-tRNA. ATP + L-Leucine + tRNA(Leu) <=> AMP + Diphosphate + L-Leucyl-tRNA (R03657, EC 6.1.1.4). Catalysed by leucyl-tRNA synthetase: leuS (QIA01_01240).
  L-Lysine => L-Lysyl-tRNA. ATP + L-Lysine + tRNA(Lys) <=> AMP + Diphosphate + L-Lysyl-tRNA (R03658, EC 6.1.1.6). Catalysed by lysyl-tRNA synthetase, class I: lysS (QIA01_03315).
  L-Methionine => L-Methionyl-tRNA. ATP + L-Methionine + tRNA(Met) <=> AMP + Diphosphate + L-Methionyl-tRNA (R03659, EC 6.1.1.10). Catalysed by methionyl-tRNA synthetase: metG (QIA01_02920).
  L-Methionyl-tRNA + 10-Formyltetrahydrofolate <=> Tetrahydrofolate + N-Formylmethionyl-tRNA (R03940, EC 2.1.2.9). Catalysed by methionyl-tRNA formyltransferase: fmt (QIA01_00315).
  L-Phenylalanine => L-Phenylalanyl-tRNA(Phe). ATP + L-Phenylalanine + tRNA(Phe) <=> AMP + Diphosphate + L-Phenylalanyl-tRNA(Phe) (R03660, EC 6.1.1.20). Catalysed by phenylalanyl-tRNA synthetase alpha chain: QIA01_02550; phenylalanyl-tRNA synthetase beta chain: pheT (QIA01_02555).
  L-Proline => L-Prolyl-tRNA(Pro). ATP + L-Proline + tRNA(Pro) <=> AMP + Diphosphate + L-Prolyl-tRNA(Pro) (R03661, EC 6.1.1.15). Catalysed by prolyl-tRNA synthetase: proS (QIA01_01975).
  L-Serine => L-Seryl-tRNA(Ser). ATP + L-Serine + tRNA(Ser) <=> AMP + Diphosphate + L-Seryl-tRNA(Ser) (R03662, EC 6.1.1.11). Catalysed by seryl-tRNA synthetase: serS (QIA01_01115).
  L-Threonine => L-Threonyl-tRNA(Thr). ATP + L-Threonine + tRNA(Thr) <=> AMP + Diphosphate + L-Threonyl-tRNA(Thr) (R03663, EC 6.1.1.3). Catalysed by threonyl-tRNA synthetase: thrS (QIA01_03625).
  L-Tryptophan => L-Tryptophanyl-tRNA(Trp). ATP + L-Tryptophan + tRNA(Trp) <=> AMP + Diphosphate + L-Tryptophanyl-tRNA(Trp) (R03664, EC 6.1.1.2). Catalysed by tryptophanyl-tRNA synthetase: trpS (QIA01_00025).
  L-Valine => L-Valyl-tRNA(Val). ATP + L-Valine + tRNA(Val) <=> AMP + Diphosphate + L-Valyl-tRNA(Val) (R03665, EC 6.1.1.9). Catalysed by valyl-tRNA synthetase: valS (QIA01_03710).
  L-Aspartate => L-Aspartyl-tRNA(Asp). tRNA(Asp) + L-Aspartate + ATP <=> L-Aspartyl-tRNA(Asp) + Diphosphate + AMP (R05577, EC 6.1.1.12). Catalysed by aspartyl-tRNA synthetase: aspS (QIA01_02200).
  L-Glutamate => L-Glutamyl-tRNA(Glu). tRNA(Glu) + L-Glutamate + ATP <=> L-Glutamyl-tRNA(Glu) + Diphosphate + AMP (R05578, EC 6.1.1.17). Catalysed by glutamyl-tRNA synthetase: gltX (QIA01_01815).
  L-Serine => L-Seryl-tRNA(Sec). ATP + L-Serine + tRNA(Sec) <=> AMP + Diphosphate + L-Seryl-tRNA(Sec) (R08218, EC 6.1.1.11). Catalysed by seryl-tRNA synthetase: serS.

## Other genes on the map
  QIA01_02095: tRNA-Ala [K14218]
  QIA01_02285: tRNA-Arg [K14219]
  QIA01_03035: tRNA-Arg [K14219]
  QIA01_03750: tRNA-Arg [K14219]
  QIA01_03140: tRNA-Asn [K14220]
  QIA01_03175: tRNA-Asp [K14221]
  QIA01_00980: tRNA-Cys [K14222]
  QIA01_03960: tRNA-Gln [K14223]
  QIA01_00235: tRNA-Gly [K14225]
  QIA01_03045: tRNA-Gly [K14225]
  QIA01_03030: tRNA-His [K14226]
  QIA01_02090: tRNA-Ile [K14227]
  QIA01_01235: tRNA-Leu [K14228]
  QIA01_02835: tRNA-Leu [K14228]
  QIA01_03040: tRNA-Leu [K14228]
  QIA01_02655: tRNA-Lys [K14229]
  QIA01_02660: tRNA-Lys [K14229]
  QIA01_01050: tRNA-Ile [K14230]
  QIA01_03080: tRNA-Met [K14230]
  QIA01_03110: tRNA-Met [K14230]
  QIA01_01000: tRNA-Phe [K14231]
  QIA01_01005: tRNA-Phe [K14231]
  QIA01_03745: tRNA-Pro [K14232]
  QIA01_02270: tRNA-Ser [K14233]
  QIA01_02275: tRNA-Ser [K14233]
  QIA01_02290: tRNA-Ser [K14233]
  QIA01_01945: tRNA-Thr [K14234]
  QIA01_03560: tRNA-Thr [K14234]
  QIA01_01935: tRNA-Trp [K14235]
  QIA01_03565: tRNA-Tyr [K14236]
  QIA01_03465: tRNA-Val [K14237]
